A KEGG organism pathway
Organism: Corynebacterium efficiens (Prokaryotes > Bacteria > Actinomycetota > Corynebacterium)
Genes are placed on KEGG's reference pathway by orthology. The organism may not use every step.

Interactions and regulation (reference wiring, genes placed by orthology)
  Key: -> activation, -| inhibition, => induced expression, =| repressed expression, --- binding, -+- dissociation, ..> indirect effect, -/- lost interaction, ... state change.
  Orthophosphate is linked to the complex of CE2464 [pstB] + CE2465 [pstA] + CE2466 [pstC] + CE2467 [pstS] (relation type not given)
  Nitrate/Nitrite/Cyanate is linked to the complex of CE1368 [nrtC] + CE1369 [nrtB] + CE1370 [nrtA] (relation type not given)
  Lipopolysaccharide is linked to the complex of CE0177 [wzt] + CE0178 [wzm] (relation type not given)
  Hemine is linked to CE0490 [hrtA] (relation type not given)
  Fe3+ is linked to the complex of CE0446 [afuC] + CE0447 [afuB] + CE0448 [afuA] (relation type not given)
  Molybdate is linked to the complex of CE0188 [modB] + CE0189 [modA] (relation type not given)
  L-Glutamate is linked to the complex of gluA + gluD + CE1846 [gluC] + gluB/CE1579 [gluB] (relation type not given)
  Maltose/Maltodextrin is linked to CE0752 [msmX]/CE0871 [msmX] (relation type not given)
  Betaine/Choline/L-Proline is linked to the complex of CE0168 [opuA] + CE0166 [opuBD]/CE0167 [opuBD] + CE0165 [opuC] (relation type not given)
  Galactose oligosaccharide/Cyclomaltodextrin/Maltodextrin is linked to the complex of CE0752 [msmX]/CE0871 [msmX] + CE0868 [ganQ] + CE0869 [ganP] + CE0870 [cycB] (relation type not given)
  Melibiose/Raffinose/Isomaltotriose is linked to CE0752 [msmX]/CE0871 [msmX] (relation type not given)
  Mannitol/D-Sorbitol is linked to CE0752 [msmX]/CE0871 [msmX] (relation type not given)
  D-Methionine is linked to the complex of CE0630 [metN] + CE0629 [metI] + CE0631 [metQ] (relation type not given)
  Urea is linked to the complex of CE1005 [urtE] + CE1004 [urtD] + CE1003 [urtC] + CE1001 [urtB] + CE0026 [urtA]/CE1000 [urtA] (relation type not given)
  Sucrose/Maltose/alpha,alpha-Trehalose is linked to CE0752 [msmX]/CE0871 [msmX] (relation type not given)
  Oligopeptide is linked to the complex of CE1887 [oppF] + CE1886 [oppC] + CE1885 [oppB] + CE1884 [oppA] (relation type not given)
  alpha,alpha-Trehalose/Maltose is linked to the complex of CE0748 [thuG] + CE0749 [thuF] + CE0751 [thuE] (relation type not given)
  Cellobiose is linked to CE0752 [msmX]/CE0871 [msmX] (relation type not given)
  alpha-1,5-L-Arabinobiose/alpha-1,5-L-Arabinotriose/alpha-1,5-L-Arabinotetraose is linked to CE0752 [msmX]/CE0871 [msmX] (relation type not given)
  Chitobiose is linked to CE0752 [msmX]/CE0871 [msmX] (relation type not given)
  Coelichelin/Fe-enterobactin is linked to the complex of CE0687 [fagD] + CE0686 [fepD] + CE0684 [fepC] + CE0685 [fepG] (relation type not given)
  D-Glucose/D-Mannose is linked to CE0752 [msmX]/CE0871 [msmX] (relation type not given)
  Biotin is linked to the complex of CE1853 [bioN] + CE1852 [bioM] + CE1851 [bioY] (relation type not given)
  Biotin is linked to the complex of CE0545 [ecfT]/CE1136 [ecfT] + CE1851 [bioY] (relation type not given)
  sn-Glycerol 3-phosphate is linked to the complex of CE1517 [ugpC] + CE1515 [ugpE] + CE1514 [ugpA] + CE1516 [ugpB] (relation type not given)

Genes
  CE1370: putative nitrate transport protein [K15576]
  CE1369: putative nitrate transport permease protein [K15577]
  CE1368: putative nitrate transport ATP-binding protein [K15578; EC 7.3.2.4]
  CE0189: putative molybdopterin biosynthesis protein ModA [K02020]
  CE0188: putative sulfate transport system permease protein [K02018]
  CE0448: putative ABC transporter substrate-binding protein [K02012]
  CE0447: putative ABC transporter permease protein [K02011]
  CE0446: putative ABC transporter ATP-binding protein [K02010; EC 7.2.2.7]
  CE0165: conserved hypothetical protein [K05845]
  CE0166: putative transport system permease protein [K05846]
  CE0167: putative transport system permease protein [K05846]
  CE0168: putative transport system ATP-binding protein [K05847; EC 7.6.2.9]
  CE0752: putative ABC transporter ATP-binding protein [K10112; EC 7.5.2.-]
  CE0871: putative maltose ABC transporter ATP-hydrolyzing subunit [K10112; EC 7.5.2.-]
  CE0870: putative maltose ABC transporter periplasmic maltose-binding protein [K15770]
  CE0869: putative maltose ABC transporter permease protein [K15771]
  CE0868: putative maltose ABC transporter permease protein [K15772]
  CE0751: conserved hypothetical protein [K10236]
  CE0749: putative ABC transporter permease protein [K10237]
  CE0748: putative sugar ABC transporter permease protein [K10238]
  CE1516: putative glycerol-3-phosphate-binding periplasmic protein [K05813]
  CE1514: putative ABC transporter permease protein [K05814]
  CE1515: putative ABC transporter permease protein [K05815]
  CE1517: putative ABC transporter ATP-binding protein [K05816; EC 7.6.2.10]
  CE2467: putative phosphate-binding protein [K02040]
  CE2466: putative phosphate transport system permease protein pstC [K02037]
  CE2465: putative phosphate transport system permease protein pstA [K02038]
  CE2464: putative phosphate transport system ATP-binding protein [K02036; EC 7.3.2.1]
  CE1579: glutamate periplasmic binding protein [K10005]
  gluB (CE1845): glutamate-binding protein GluB [K10005]
  CE1846: glutamate transport system permiase GluC [K10006]
  gluD (CE1847): glutamate transporter permease protein GluD [K10007]
  gluA (CE1844): glutamate transporter ATP-binding protein GluA [K10008; EC 7.4.2.1]
  CE0631: conserved hypothetical protein [K02073]
  CE0629: putative ABC transporter permease protein [K02072]
  CE0630: putative ABC transporter ATP-binding protein [K02071]
  CE0026: putative regulatory protein [K11959]
  CE1000: putative ABC transporter substrate-binding protein [K11959]
  CE1001: putative ABC transporter permease protein [K11960]
  CE1003: putative ABC transporter permease protein [K11961]
  CE1004: putative ABC transporter ATP-binding protein [K11962]
  CE1005: putative ABC transporter ATP-binding protein [K11963]
  CE1884: putative peptide ABC transporter peptide-binding protein [K15580]
  CE1885: putative peptide ABC transporter permease protein [K15581]
  CE1886: putative peptide ABC transporter permease protein [K15582]
  CE1887: putative peptide ABC transporter ATP-binding protein [K10823, K15583]
  CE0687: putative lipoprotein [K25286]
  CE0686: putative iron transport membrane protein [K23186]
  CE0685: putative iron transport membrane protein [K23187]
  CE0684: putative iron transporter ATP-binding protein [K23188; EC 7.2.2.17, 7.2.2.-]
  CE1851: putative biotin synthase [K03523]
  CE1853: conserved hypothetical protein [K16783]
  CE1852: putative ABC transporter ATP-binding protein [K16784; EC 7.6.2.-]
  CE0545: conserved hypothetical protein [K16785]
  CE1136: conserved hypothetical protein [K16785]
  CE1962: conserved hypothetical protein [K11051]
  CE1963: putative ABC transporter ATP-binding protein [K11050]
  CE0178: putative O-antigen export system permease protein [K09690]
  CE0177: putative O-antigen export system ATP-binding protein [K09691; EC 7.5.2.14]
  CE0490: putative ABC transporter ATP-binding protein [K09814; EC 7.6.2.-]
  CE3P003: hypothetical protein [K20491]
  CE3P004: putative transport ATP-binding protein [K20490]
  CE0813: putative membrane protein [K09811]
  CE0812: cell division ATP-binding protein FtsE [K09812]
  CE1250: putative transport ATP-binding protein [K16012]
  CE1251: putative transport ATP-binding protein [K16013]
  CE0017: putative ABC transporter permease protein [K18230]
  CE2035: putative ABC transporter ATP-binding protein [K18230]

The pathway described above: ABC transporters - Corynebacterium efficiens
KEGG pathway cef02010
Class: Environmental Information Processing > Membrane transport
